L-histidine biosynthesis in Cupriavidus plantarum

Class: Amino-acid biosynthesis. Proteins placed by automatic annotation (unreviewed entries).

Sub-pathway: L-histidine from 5-phospho-alpha-D-ribose 1-diphosphate
Step 1 of 9: ATP phosphoribosyltransferase (EC 2.4.2.17). Genes: hisG (C7419_10789, A0A316EKQ4)
  1-(5-phospho-beta-D-ribosyl)-ATP + diphosphate = 5-phospho-alpha-D-ribose 1-diphosphate + ATP [RHEA:18473]
Step 2 of 9: phosphoribosyl-ATP diphosphatase (EC 3.6.1.31). Genes: hisE (C7419_10798, A0A316F641)
  1-(5-phospho-beta-D-ribosyl)-ATP + H2O = 1-(5-phospho-beta-D-ribosyl)-5'-AMP + diphosphate + H(+) [RHEA:22828]
Step 3 of 9: phosphoribosyl-AMP cyclohydrolase (EC 3.5.4.19); phosphoribosyl-ATP diphosphatase (EC 3.6.1.31). Genes: hisI (C7419_10797, A0A316ENQ2)
  1-(5-phospho-beta-D-ribosyl)-5'-AMP + H2O = 1-(5-phospho-beta-D-ribosyl)-5-[(5-phospho-beta-D-ribosylamino)methylideneamino]imidazole-4-carboxamide [RHEA:20049]
  1-(5-phospho-beta-D-ribosyl)-ATP + H2O = 1-(5-phospho-beta-D-ribosyl)-5'-AMP + diphosphate + H(+) [RHEA:22828]
Step 4 of 9: 1-(5-phosphoribosyl)-5-[(5-phosphoribosylamino)methylideneamino]imidazole-4-carboxamide isomerase (EC 5.3.1.16). Genes: hisA (C7419_10795, A0A316EJ63)
  1-(5-phospho-beta-D-ribosyl)-5-[(5-phospho-beta-D-ribosylamino)methylideneamino]imidazole-4-carboxamide = 5-[(5-phospho-1-deoxy-D-ribulos-1-ylimino)methylamino]-1-(5-phospho-beta-D-ribosyl)imidazole-4-carboxamide [RHEA:15469]
Step 5 of 9: imidazole glycerol-phosphate synthase (EC 4.3.2.10). Genes: hisF (C7419_10796, A0A316EN69)
  5-[(5-phospho-1-deoxy-D-ribulos-1-ylimino)methylamino]-1-(5-phospho-beta-D-ribosyl)imidazole-4-carboxamide + L-glutamine = D-erythro-1-(imidazol-4-yl)glycerol 3-phosphate + 5-amino-1-(5-phospho-beta-D-ribosyl)imidazole-4-carboxamide + L-glutamate + H(+) [RHEA:24793]
Step 5 of 9: imidazole glycerol-phosphate synthase (EC 4.3.2.10); glutaminase (EC 3.5.1.2). Genes: hisH (C7419_10794, A0A316ELB9)
  5-[(5-phospho-1-deoxy-D-ribulos-1-ylimino)methylamino]-1-(5-phospho-beta-D-ribosyl)imidazole-4-carboxamide + L-glutamine = D-erythro-1-(imidazol-4-yl)glycerol 3-phosphate + 5-amino-1-(5-phospho-beta-D-ribosyl)imidazole-4-carboxamide + L-glutamate + H(+) [RHEA:24793]
  L-glutamine + H2O = L-glutamate + NH4(+) [RHEA:15889]
Step 6 of 9: imidazoleglycerol-phosphate dehydratase (EC 4.2.1.19). Genes: hisB (C7419_10792, A0A316EKC9)
  D-erythro-1-(imidazol-4-yl)glycerol 3-phosphate = 3-(imidazol-4-yl)-2-oxopropyl phosphate + H2O [RHEA:11040]
Step 7 of 9: histidinol-phosphate transaminase (EC 2.6.1.9). Genes: hisC (C7419_10791, A0A316EPX9)
  L-histidinol phosphate + 2-oxoglutarate = 3-(imidazol-4-yl)-2-oxopropyl phosphate + L-glutamate [RHEA:23744]
Step 9 of 9: histidinol dehydrogenase (EC 1.1.1.23). Genes: hisD (C7419_10790, A0A316EML9)
  L-histidinol + 2 NAD(+) + H2O = L-histidine + 2 NADH + 3 H(+) [RHEA:20641]

Not placed at a step:
Other members. Genes: hisZ (C7419_101830, A0A316EXK0)
